EMBL GEMs Salsuginibacillus kocurii DSM 18087: Cell Envelope Biosynthesis
Organism: Salsuginibacillus kocurii DSM 18087
54 reactions and 30 genes.
The model file names no subsystems; reactions are grouped by the subsystem or pathway that their identifiers have in BiGG, VMH, KEGG or MetaCyc, so a group may be only a fragment of its pathway.

1. D-alanine-D-alanine ligase (reversible), EC 6.3.2.4
   2 D-Alanine + ATP ⇌ ADP + D-Alanyl-D-alanine + H+ + Phosphate  (cytosol)
   Genes: WP_018924381.1

2. UDP-N-acetylmuramoyl-L-alanyl-D-glutamyl-meso-2,6-diaminopimeloyl-D-alanyl-D-alanine synthetase, EC 6.3.2.10
   D-Alanyl-D-alanine + ATP + UDP-N-acetylmuramoyl-L-alanyl-D-gamma-glutamyl-meso-2,6-diaminopimelate → ADP + H+ + Phosphate + UDP-N-acetylmuramoyl-L-alanyl-D-glutamyl-meso-2,6-diaminopimeloyl-D-alanyl-D-alanine  (cytosol)
   Genes: WP_018924382.1

3. Phospho-N-acetylmuramoyl-pentapeptide-transferase (meso-2,6-diaminopimelate), EC 2.7.8.13
   Undecaprenyl phosphate + UDP-N-acetylmuramoyl-L-alanyl-D-glutamyl-meso-2,6-diaminopimeloyl-D-alanyl-D-alanine → Undecaprenyl-diphospho-N-acetylmuramoyl-L-alanyl-D-glutamyl-meso-2,6-diaminopimeloyl-D-alanyl-D-alanine + UMP  (cytosol)
   Genes: WP_018921345.1

4. UDP-N-acetylglucosamine-N-acetylmuramyl-(pentapeptide)pyrophosphoryl-undecaprenol N-acetylglucosamine transferase, EC 2.4.1.227
   UDP-N-acetyl-D-glucosamine + Undecaprenyl-diphospho-N-acetylmuramoyl-L-alanyl-D-glutamyl-meso-2,6-diaminopimeloyl-D-alanyl-D-alanine → H+ + Undecaprenyl-diphospho-N-acetylmuramoyl-(N-acetylglucosamine)-L-ala-D-glu-meso-2,6-diaminopimeloyl-D-ala-D-ala + UDP  (cytosol)
   Genes: WP_018921342.1

5. Fatty-acid-CoA ligase (decanoate transport via vectoral Co-A coupling)
   ATP [cytosol] + CoA [cytosol] + Decanoate (n-C10:0) [periplasm] + H+ [periplasm] → AMP [cytosol] + Decanoyl-CoA (n-C10:0CoA) [cytosol] + H+ [cytosol] + Diphosphate [cytosol]
   Genes: WP_018922786.1 or WP_018924203.1 or WP_018924890.1 or WP_026286248.1

6. Fatty-acid-CoA ligase (dodecanoate transport via vectoral Co-A coupling)
   ATP [cytosol] + CoA [cytosol] + Dodecanoate (n-C12:0) [periplasm] + H+ [periplasm] → AMP [cytosol] + Dodecanoyl-CoA (n-C12:0CoA) [cytosol] + H+ [cytosol] + Diphosphate [cytosol]
   Genes: WP_018922786.1 or WP_018924203.1 or WP_018924890.1 or WP_026286248.1

7. Fatty-acid-CoA ligase (tetradecanoate transport via vectoral Co-A coupling)
   ATP [cytosol] + CoA [cytosol] + H+ [periplasm] + Tetradecanoate (n-C14:0) [periplasm] → AMP [cytosol] + H+ [cytosol] + Diphosphate [cytosol] + Tetradecanoyl-CoA (n-C14:0CoA) [cytosol]
   Genes: WP_018922786.1 or WP_018924203.1 or WP_018924890.1 or WP_026286248.1

8. Fatty-acid-CoA thioesterase (tetradecanoate), EC 3.1.2.2
   H2O + Tetradecanoyl-CoA (n-C14:0CoA) → CoA + H+ + Tetradecanoate (n-C14:0)  (cytosol)
   Genes: WP_018922047.1

9. Acyl-[acyl-carrier-protein] synthetase (n-C14:0), EC 6.2.1.20
   Acyl carrier protein + ATP + Tetradecanoate (n-C14:0) → AMP + Myristoyl-ACP (n-C14:0ACP) + Diphosphate  (cytosol)
   Genes: WP_018924776.1

10. Fatty-acid-CoA ligase (tetradecenoate transport via vectoral Co-A coupling)
   ATP [cytosol] + CoA [cytosol] + H+ [periplasm] + Tetradecenoate (n-C14:1) [periplasm] → AMP [cytosol] + H+ [cytosol] + Diphosphate [cytosol] + Tetradecenoyl-CoA (n-C14:1CoA) [cytosol]
   Genes: WP_018922786.1 or WP_018924203.1 or WP_018924890.1 or WP_026286248.1

11. Fatty-acid-CoA thioesterase (tetradecenoate)
   H2O + Tetradecenoyl-CoA (n-C14:1CoA) → CoA + H+ + Tetradecenoate (n-C14:1)  (cytosol)

12. Acyl-[acyl-carrier-protein] synthetase  (n-C14:1), EC 6.2.1.20
   Acyl carrier protein + ATP + Tetradecenoate (n-C14:1) → AMP + Diphosphate + Cis-tetradec-7-enoyl-[acyl-carrier protein] (n-C14:1)  (cytosol)
   Genes: WP_018924776.1

13. Fatty-acid-CoA ligase (hexadecanoate transport via vectoral Co-A coupling)
   ATP [cytosol] + CoA [cytosol] + H+ [periplasm] + Hexadecanoate (n-C16:0) [periplasm] → AMP [cytosol] + H+ [cytosol] + Palmitoyl-CoA (n-C16:0CoA) [cytosol] + Diphosphate [cytosol]
   Genes: WP_018922786.1 or WP_018924203.1 or WP_018924890.1 or WP_026286248.1

14. Fatty-acid-CoA thioesterase (hexadecanoate), EC 3.1.2.22
   H2O + Palmitoyl-CoA (n-C16:0CoA) → CoA + H+ + Hexadecanoate (n-C16:0)  (cytosol)
   Genes: WP_018922047.1

15. Acyl-[acyl-carrier-protein] synthetase  (n-C16:0), EC 6.2.1.20
   Acyl carrier protein + ATP + Hexadecanoate (n-C16:0) → AMP + Palmitoyl-ACP (n-C16:0ACP) + Diphosphate  (cytosol)
   Genes: WP_018924776.1

16. Fatty-acid-CoA ligase (hexadecenoate transport via vectoral Co-A coupling)
   ATP [cytosol] + CoA [cytosol] + H+ [periplasm] + Hexadecenoate (n-C16:1) [periplasm] → AMP [cytosol] + H+ [cytosol] + Hexadecenoyl-CoA (n-C16:1CoA) [cytosol] + Diphosphate [cytosol]
   Genes: WP_018922786.1 or WP_018924203.1 or WP_018924890.1 or WP_026286248.1

17. Fatty-acid-CoA thioesterase (hexadecenoate)
   H2O + Hexadecenoyl-CoA (n-C16:1CoA) → CoA + H+ + Hexadecenoate (n-C16:1)  (cytosol)
   Genes: WP_018922047.1

18. Acyl-[acyl-carrier-protein] synthetase  (n-C16:1)
   Acyl carrier protein + ATP + Hexadecenoate (n-C16:1) → AMP + Cis-hexadec-9-enoyl-[acyl-carrier protein] (n-C16:1) + Diphosphate  (cytosol)
   Genes: WP_018924776.1

19. Fatty-acid-CoA ligase (octadecanoate transport via vectoral Co-A coupling)
   ATP [cytosol] + CoA [cytosol] + H+ [periplasm] + Octadecanoate (n-C18:0) [periplasm] → AMP [cytosol] + H+ [cytosol] + Diphosphate [cytosol] + Stearoyl-CoA (n-C18:0CoA) [cytosol]
   Genes: WP_018922786.1 or WP_018924203.1 or WP_018924890.1 or WP_026286248.1

20. Fatty-acid-CoA thioesterase (octadecanoate), EC 3.1.2.2
   H2O + Stearoyl-CoA (n-C18:0CoA) → CoA + H+ + Octadecanoate (n-C18:0)  (cytosol)

21. Acyl-[acyl-carrier-protein] synthetase  (n-C18:0), EC 6.2.1.20
   Acyl carrier protein + ATP + Octadecanoate (n-C18:0) → AMP + Octadecanoyl-ACP (n-C18:0ACP) + Diphosphate  (cytosol)
   Genes: WP_018924776.1

22. Fatty-acid-CoA ligase (octadecenoate transport via vectoral Co-A coupling)
   ATP [cytosol] + CoA [cytosol] + H+ [periplasm] + Octadecenoate (n-C18:1) [periplasm] → AMP [cytosol] + H+ [cytosol] + Octadecenoyl-CoA (n-C18:1CoA) [cytosol] + Diphosphate [cytosol]
   Genes: WP_018922786.1 or WP_018924203.1 or WP_018924890.1 or WP_026286248.1

23. Fatty-acid-CoA thioesterase (octadecenoate)
   H2O + Octadecenoyl-CoA (n-C18:1CoA) → CoA + H+ + Octadecenoate (n-C18:1)  (cytosol)

24. Acyl-[acyl-carrier-protein] synthetase  (n-C18:1)
   Acyl carrier protein + ATP + Octadecenoate (n-C18:1) → AMP + Cis-octadec-11-enoyl-[acyl-carrier protein] (n-C18:1) + Diphosphate  (cytosol)
   Genes: WP_018924776.1

25. Fatty-acid-CoA ligase (hexanoate transport via vectoral Co-A coupling)
   ATP [cytosol] + CoA [cytosol] + H+ [periplasm] + Hexanoate (n-C6:0) [periplasm] → AMP [cytosol] + H+ [cytosol] + Hexanoyl-CoA (n-C6:0CoA) [cytosol] + Diphosphate [cytosol]
   Genes: WP_018922786.1 or WP_018924203.1 or WP_018924890.1 or WP_026286248.1

26. Fatty-acid-CoA ligase (octanoate transport via vectoral Co-A coupling)
   ATP [cytosol] + CoA [cytosol] + H+ [periplasm] + Octanoate (n-C8:0) [periplasm] → AMP [cytosol] + H+ [cytosol] + Octanoyl-CoA (n-C8:0CoA) [cytosol] + Diphosphate [cytosol]
   Genes: WP_018922786.1 or WP_018924203.1 or WP_018924890.1 or WP_026286248.1

27. Glucosamine-1-phosphate N-acetyltransferase, EC 2.3.1.157
   Acetyl-CoA + D-Glucosamine 1-phosphate → N-Acetyl-D-glucosamine 1-phosphate + CoA + H+  (cytosol)
   Genes: WP_018924726.1

28. UDP-N-acetylglucosamine diphosphorylase, EC 2.7.7.23
   N-Acetyl-D-glucosamine 1-phosphate + H+ + UTP → Diphosphate + UDP-N-acetyl-D-glucosamine  (cytosol)
   Genes: WP_018924726.1

29. UDP-N-acetylglucosamine 1-carboxyvinyltransferase, EC 2.5.1.7
   Phosphoenolpyruvate + UDP-N-acetyl-D-glucosamine → Phosphate + UDP-N-acetyl-3-O-(1-carboxyvinyl)-D-glucosamine  (cytosol)
   Genes: WP_018923192.1 or WP_040606760.1

30. UDP-N-acetylenolpyruvoylglucosamine reductase, EC 1.3.1.98
   H+ + NADPH + UDP-N-acetyl-3-O-(1-carboxyvinyl)-D-glucosamine → NADP+ + UDP-N-acetylmuramate  (cytosol)
   Genes: WP_018921341.1

31. UDP-N-acetylmuramoyl-L-alanine synthetase, EC 6.3.2.8
   L-Alanine + ATP + UDP-N-acetylmuramate → ADP + H+ + Phosphate + UDP-N-acetylmuramoyl-L-alanine  (cytosol)
   Genes: WP_018921755.1

32. UDP-N-acetylmuramoyl-L-alanyl-D-glutamate synthetase, EC 6.3.2.9
   ATP + D-Glutamate + UDP-N-acetylmuramoyl-L-alanine → ADP + H+ + Phosphate + UDP-N-acetylmuramoyl-L-alanyl-D-glutamate  (cytosol)
   Genes: WP_018921344.1

33. UDP-N-acetylmuramoyl-L-alanyl-D-glutamyl-meso-2,6-diaminopimelate synthetase, EC 6.3.2.13
   Meso-2,6-Diaminoheptanedioate + ATP + UDP-N-acetylmuramoyl-L-alanyl-D-glutamate → ADP + H+ + Phosphate + UDP-N-acetylmuramoyl-L-alanyl-D-gamma-glutamyl-meso-2,6-diaminopimelate  (cytosol)
   Genes: WP_018921346.1

34. UTP-glucose-1-phosphate uridylyltransferase (irreversible), EC 2.7.7.9
   D-Glucose 1-phosphate + H+ + UTP → Diphosphate + UDPglucose  (cytosol)
   Genes: WP_018921896.1 or WP_018923060.1

35. UDPglucose 6-dehydrogenase, EC 1.1.1.22
   H2O + 2 NAD+ + UDPglucose → 3 H+ + 2 NADH + UDP-D-glucuronate  (cytosol)
   Genes: WP_018923059.1

36. Glutamine-fructose-6-phosphate transaminase, EC 2.6.1.16
   D-Fructose 6-phosphate + L-Glutamine → D-Glucosamine 6-phosphate + L-Glutamate  (cytosol)
   Genes: WP_018924374.1

37. Phosphoglucosamine mutase, EC 5.4.2.10
   D-Glucosamine 1-phosphate ⇌ D-Glucosamine 6-phosphate  (cytosol)
   Genes: WP_018924375.1

38. Glutamate racemase, EC 5.1.1.3
   D-Glutamate ⇌ L-Glutamate  (cytosol)
   Genes: WP_018921652.1

39. Murein D,D-carboxypeptidase (murein5p3p) (periplasm), EC 3.4.16.4
   H2O + Two linked disacharide pentapeptide and tripeptide murein units (uncrosslinked, middle of chain) → D-Alanine + Two linked disacharide tetrapeptide and tripeptide murein units (uncrosslinked, middle of chain)  (extracellular space)
   Genes: WP_018922148.1 or WP_018923028.1

40. Myo-inositol 1-phosphatase, EC 3.1.3.25
   H2O + 1D-myo-Inositol 1-phosphate → Myo-Inositol + Phosphate  (cytosol)
   Genes: WP_018921413.1

41. Murein polymerizing transglycosylase
   2 Undecaprenyl-diphospho-N-acetylmuramoyl-(N-acetylglucosamine)-L-ala-D-glu-meso-2,6-diaminopimeloyl-D-ala-D-ala → 2 H+ + Two linked disacharide pentapeptide murein units (uncrosslinked, middle of chain) + 2 Undecaprenyl diphosphate  (extracellular space)
   Genes: WP_018922294.1

42. Murein crosslinking transpeptidase 1A:(A2pm->D-ala) (periplasm)
   Two linked disacharide pentapeptide murein units (uncrosslinked, middle of chain) → D-Alanine + Two disacharide linked murein units, pentapeptide crosslinked tetrapeptide (A2pm->D-ala) (middle of chain)  (extracellular space)
   Genes: WP_018922294.1

43. Murein D,D-carboxypeptidase (murein5px4p) (periplasm), EC 3.4.16.4
   H2O + Two disacharide linked murein units, pentapeptide crosslinked tetrapeptide (A2pm->D-ala) (middle of chain) → D-Alanine + Two disacharide linked murein units, tetrapeptide corsslinked tetrapeptide (A2pm->D-ala) (middle of chain)  (extracellular space)
   Genes: WP_018922148.1 or WP_018923028.1

44. Murein crosslinking transpeptidase 1B:(A2pm->A2pm) (periplasm)
   Two linked disacharide pentapeptide murein units (uncrosslinked, middle of chain) → D-Alanyl-D-alanine + Two disacharide linked murein units, pentapeptide corsslinked tripeptide (A2pm->A2pm) (middle of chain)  (extracellular space)
   Genes: WP_018922294.1

45. Murein D,D-carboxypeptidase (murein5p5p) (periplasm), EC 3.4.16.4
   H2O + Two linked disacharide pentapeptide murein units (uncrosslinked, middle of chain) → D-Alanine + Two linked disacharide pentapeptide and tetrapeptide murein units (uncrosslinked, middle of chain)  (extracellular space)
   Genes: WP_018922148.1 or WP_018923028.1

46. Murein D,D-carboxypeptidase (murein5p4p) (periplasm), EC 3.4.16.4
   H2O + Two linked disacharide pentapeptide and tetrapeptide murein units (uncrosslinked, middle of chain) → D-Alanine + Two linked disacharide tetrapeptide murein units (uncrosslinked, middle of chain)  (extracellular space)
   Genes: WP_018922148.1 or WP_018923028.1

47. Murein polymerizing transglycosylase 2 (three linked units)
   Two linked disacharide pentapeptide murein units (uncrosslinked, middle of chain) + Undecaprenyl-diphospho-N-acetylmuramoyl-(N-acetylglucosamine)-L-ala-D-glu-meso-2,6-diaminopimeloyl-D-ala-D-ala → H+ + Three linked disacharide pentapeptide murein units (uncrosslinked, middle of chain) + Undecaprenyl diphosphate  (extracellular space)
   Genes: WP_018922294.1

48. Murein crosslinking transpeptidase 1A:(A2pm->D-ala) (periplasm)
   Three linked disacharide pentapeptide murein units (uncrosslinked, middle of chain) → 2 D-Alanine + Three disacharide linked murein units (pentapeptide crosslinked tetrapeptide (A2pm->D-ala) tetrapeptide corsslinked tetrapeptide (A2pm->D-ala)) (middle of chain)  (extracellular space)
   Genes: WP_018922294.1

49. Murein D,D-carboxypeptidase (murein5px4px4p) (periplasm), EC 3.4.16.4
   H2O + Three disacharide linked murein units (pentapeptide crosslinked tetrapeptide (A2pm->D-ala) tetrapeptide corsslinked tetrapeptide (A2pm->D-ala)) (middle of chain) → D-Alanine + Three disacharide linked murein units (tetrapeptide crosslinked tetrapeptide (A2pm->D-ala) & tetrapeptide corsslinked tetrapeptide (A2pm->D-ala)) (middle of chain)  (extracellular space)
   Genes: WP_018922148.1 or WP_018923028.1

50. Undecaprenyl-diphosphatase (periplasm)
   H2O + Undecaprenyl diphosphate → H+ + Phosphate + Undecaprenyl phosphate  (extracellular space)
   Genes: WP_083910717.1

51. Undecaprenyl-diphosphatase
   H2O + Undecaprenyl diphosphate → H+ + Phosphate + Undecaprenyl phosphate  (cytosol)
   Genes: WP_018921568.1 or WP_018924007.1 or WP_083910717.1

52. Acyl-[acyl-carrier-protein] synthetase  (n-C12:0), EC 6.2.1.
   Acyl carrier protein + ATP + Dodecanoate (n-C12:0) → AMP + Dodecanoyl-ACP (n-C12:0ACP) + Diphosphate  (cytosol)
   Genes: WP_018924776.1

53. Acyl-[acyl-carrier-protein] synthetase  (n-C10:0), EC 6.2.1.20
   Acyl carrier protein + ATP + Decanoate (n-C10:0) → AMP + Decanoyl-ACP (n-C10:0ACP) + Diphosphate  (cytosol)
   Genes: WP_018924776.1

54. Fatty-acyl-ACP hydrolase, EC 3.1.2.21
   Decanoyl-ACP (n-C10:0ACP) + H2O → Acyl carrier protein + Decanoate (n-C10:0) + H+  (cytosol)

Genes: WP_018924776.1, WP_018924381.1, WP_018922047.1, WP_018922786.1, WP_018924203.1, WP_018924890.1, WP_026286248.1, WP_018924726.1, WP_018921896.1, WP_018923060.1, WP_018924374.1, WP_018921652.1, WP_018922294.1, WP_018922148.1, WP_018923028.1, WP_018921413.1, WP_018921345.1, WP_018924375.1, WP_018921346.1, WP_018923192.1, WP_040606760.1, WP_018921342.1, WP_018921344.1, WP_018921755.1, WP_018921341.1, WP_018921568.1, WP_018924007.1, WP_083910717.1, WP_018923059.1, WP_018924382.1